# Cagra.10198s0002 targets

Organism: Capsella grandiflora
Source: PlantRegMap
Method: promoter scan with the factor's binding motif, no further support

Genes with the motif in their promoter (266):
Cagra.0004s0025, Cagra.0026s0005, Cagra.0026s0072, Cagra.0050s0108, Cagra.0053s0027, Cagra.0056s0001, Cagra.0076s0003, Cagra.0084s0002, Cagra.0094s0004, Cagra.0096s0018, Cagra.0104s0008, Cagra.0104s0017, Cagra.0114s0005, Cagra.0117s0017, Cagra.0133s0095, Cagra.0147s0019, Cagra.0210s0011, Cagra.0239s0041, Cagra.0239s0054, Cagra.0248s0093, Cagra.0263s0005, Cagra.0268s0015, Cagra.0277s0011, Cagra.0301s0113, Cagra.0407s0008,
Cagra.0427s0003, Cagra.0430s0034, Cagra.0456s0015, Cagra.0483s0021, Cagra.0483s0027, Cagra.0493s0014, Cagra.0495s0027, Cagra.0534s0006, Cagra.0537s0001, Cagra.0551s0066, Cagra.0566s0018, Cagra.0568s0112, Cagra.0568s0148, Cagra.0568s0242, Cagra.0575s0002, Cagra.0596s0011, Cagra.0596s0012, Cagra.0605s0062, Cagra.0622s0003, Cagra.0635s0044, Cagra.0683s0009, Cagra.0690s0046, Cagra.0690s0047, Cagra.0712s0028, Cagra.0716s0039,
Cagra.0736s0033, Cagra.0753s0025, Cagra.0779s0013, Cagra.0799s0105, Cagra.0799s0110, Cagra.0824s0074, Cagra.0824s0126, Cagra.0824s0127, Cagra.0834s0015, Cagra.0860s0007, Cagra.0897s0017, Cagra.0897s0037, Cagra.0897s0073, Cagra.0917s0069, Cagra.0926s0011, Cagra.0926s0097, Cagra.0932s0007, Cagra.0946s0044, Cagra.10221s0017, Cagra.10304s0008, Cagra.1033s0012, Cagra.10399s0012, Cagra.1062s0020, Cagra.1062s0021, Cagra.1085s0012,
Cagra.1120s0004, Cagra.11658s0002, Cagra.11786s0009, Cagra.1189s0027, Cagra.1209s0007, Cagra.1216s0021, Cagra.1225s0105, Cagra.1226s0005, Cagra.12385s0003, Cagra.12428s0006, Cagra.1246s0004, Cagra.1249s0004, Cagra.12893s0001, Cagra.13073s0001, Cagra.1310s0016, Cagra.13170s0002, Cagra.1317s0056, Cagra.13365s0003, Cagra.1361s0028, Cagra.1361s0044, Cagra.1365s0057, Cagra.1365s0112, Cagra.13726s0004, Cagra.1372s0026, Cagra.1383s0012,
Cagra.1383s0063, Cagra.1390s0021, Cagra.1390s0022, Cagra.1390s0026, Cagra.1390s0027, Cagra.13960s0004, Cagra.1399s0002, Cagra.14002s0004, Cagra.14044s0003, Cagra.1459s0001, Cagra.14740s0001, Cagra.14813s0002, Cagra.1491s0001, Cagra.1508s0005, Cagra.1508s0126, Cagra.1511s0003, Cagra.15158s0003, Cagra.1517s0007, Cagra.15225s0006, Cagra.1531s0001, Cagra.15542s0003, Cagra.1562s0045, Cagra.15650s0001, Cagra.15951s0001, Cagra.1626s0005,
Cagra.1626s0012, Cagra.1626s0013, Cagra.1626s0030, Cagra.1626s0050, Cagra.1642s0079, Cagra.1642s0080, Cagra.1671s0059, Cagra.1671s0184, Cagra.1671s0200, Cagra.1671s0288, Cagra.1671s0302, Cagra.1671s0338, Cagra.1671s0339, Cagra.1671s0360, Cagra.1671s0367, Cagra.1671s0368, Cagra.1681s0054, Cagra.1681s0055, Cagra.1696s0039, Cagra.1725s0032, Cagra.1725s0077, Cagra.17504s0001, Cagra.1752s0003, Cagra.17854s0001, Cagra.18132s0001,
Cagra.1822s0034, Cagra.1822s0037, Cagra.1822s0040, Cagra.1822s0045, Cagra.1822s0046, Cagra.1838s0010, Cagra.1857s0001, Cagra.18704s0001, Cagra.19043s0001, Cagra.1917s0005, Cagra.1945s0012, Cagra.1961s0079, Cagra.1981s0008, Cagra.1981s0024, Cagra.1981s0025, Cagra.2007s0035, Cagra.20943s0007, Cagra.2175s0018, Cagra.2175s0019, Cagra.2238s0003, Cagra.2238s0012, Cagra.2240s0038, Cagra.2240s0039, Cagra.2248s0010, Cagra.2306s0033,
Cagra.2306s0034, Cagra.2310s0017, Cagra.2324s0003, Cagra.2337s0010, Cagra.2342s0001, Cagra.2350s0036, Cagra.2350s0051, Cagra.24049s0009, Cagra.2418s0015, Cagra.2455s0007, Cagra.2471s0025, Cagra.24836s0001, Cagra.24870s0001, Cagra.24962s0001, Cagra.2564s0023, Cagra.2625s0009, Cagra.27556s0001, Cagra.2795s0002, Cagra.2858s0002, Cagra.2858s0003, Cagra.2925s0020, Cagra.2968s0005, Cagra.3055s0001, Cagra.3132s0015, Cagra.3166s0001,
Cagra.3285s0016, Cagra.3356s0023, Cagra.3467s0021, Cagra.3467s0035, Cagra.3474s0009, Cagra.3501s0019, Cagra.3501s0043, Cagra.3501s0149, Cagra.3514s0002, Cagra.3517s0016, Cagra.3545s0004, Cagra.3706s0046, Cagra.3706s0059, Cagra.3782s0022, Cagra.3841s0004, Cagra.3930s0006, Cagra.3957s0023, Cagra.3981s0002, Cagra.4003s0049, Cagra.4006s0022, Cagra.4031s0046, Cagra.4082s0033, Cagra.4095s0002, Cagra.4137s0031, Cagra.4195s0008,
Cagra.4240s0001, Cagra.4243s0008, Cagra.4247s0024, Cagra.4268s0012, Cagra.4331s0005, Cagra.4395s0015, Cagra.4395s0184, Cagra.4538s0001, Cagra.4553s0013, Cagra.4622s0010, Cagra.4909s0001, Cagra.5118s0039, Cagra.5118s0040, Cagra.5249s0015, Cagra.5323s0011, Cagra.5575s0008, Cagra.5641s0029, Cagra.5641s0030, Cagra.5647s0054, Cagra.5742s0003, Cagra.5862s0012, Cagra.6034s0001, Cagra.6034s0002, Cagra.6133s0034, Cagra.6197s0016,
Cagra.6288s0002, Cagra.6296s0005, Cagra.6372s0001, Cagra.6631s0001, Cagra.6677s0005, Cagra.6942s0010, Cagra.6943s0015, Cagra.6943s0016, Cagra.7079s0004, Cagra.7127s0008, Cagra.7167s0007, Cagra.7793s0004, Cagra.7865s0004, Cagra.8287s0005, Cagra.8996s0018, Cagra.9728s0001
